# Carbohydrate metabolism > nucleotide sugar biosynthesis > UDP-N-acetylglucosamine biosynthesis > salvage biosynthesis

Organism: Actinidia chinensis
Source: MapMan bin assignment (PLAZA 5.0)

Carbohydrate metabolism > nucleotide sugar biosynthesis > UDP-N-acetylglucosamine biosynthesis > salvage biosynthesis > N-acetylglucosamine kinase (3):
Actinidia01578, Actinidia12522, Actinidia33709

Identifier: 3.13.9.2
Parent bin: Carbohydrate metabolism > nucleotide sugar biosynthesis > UDP-N-acetylglucosamine biosynthesis
Child terms with annotated genes: Carbohydrate metabolism > nucleotide sugar biosynthesis > UDP-N-acetylglucosamine biosynthesis > salvage biosynthesis > N-acetylglucosamine kinase (3)
